Pathway: Arginine and proline metabolism - Acetobacter pasteurianus IFO 3283-07
KEGG pathway apu00330
Organism: Acetobacter pasteurianus IFO 3283-07 (Prokaryotes > Bacteria > Alphaproteobacteria > Acetobacter)
Projected from a reference pathway through KEGG orthologs, so not all of it need apply to this organism.
Class: Metabolism > Amino acid metabolism

[Proline biosynthesis, glutamate => proline (module M00015, complete in this genome)]
1) L-Glutamate => L-Glutamyl 5-phosphate. ATP + L-Glutamate <=> ADP + L-Glutamyl 5-phosphate (R00239, EC 2.7.2.11). Catalysed by glutamate 5-kinase: APA07_18840.
2) L-Glutamyl 5-phosphate => L-Glutamate 5-semialdehyde. L-Glutamate 5-semialdehyde + Orthophosphate + NADP+ <=> L-Glutamyl 5-phosphate + NADPH + H+ (R03313, EC 1.2.1.41). Catalysed by glutamate-5-semialdehyde dehydrogenase: APA07_03740.
3) L-Glutamate 5-semialdehyde <=> (S)-1-Pyrroline-5-carboxylate. L-Glutamate 5-semialdehyde <=> (S)-1-Pyrroline-5-carboxylate + H2O (R03314). Non-enzymatic.
4) (S)-1-Pyrroline-5-carboxylate <=> L-Proline. L-Proline + NADP+ <=> (S)-1-Pyrroline-5-carboxylate + NADPH + H+ (R01251, EC 1.5.1.2). Catalysed by pyrroline-5-carboxylate reductase: APA07_26410.

[Proline degradation, proline => glutamate (module M00970, complete in this genome)]
1) L-Proline => (S)-1-Pyrroline-5-carboxylate. L-Proline + Quinone <=> (S)-1-Pyrroline-5-carboxylate + Hydroquinone (R01253, EC 1.5.5.2). Catalysed by RHH-type transcriptional regulator, proline utilization regulon repressor / proline dehydrogenase / delta 1-pyrroline-5-carboxylate dehydrogenase: APA07_07050.
2) (S)-1-Pyrroline-5-carboxylate <=> L-Glutamate 5-semialdehyde. L-Glutamate 5-semialdehyde <=> (S)-1-Pyrroline-5-carboxylate + H2O (R03314). Non-enzymatic.
3) L-Glutamate 5-semialdehyde => L-Glutamate. L-Glutamate 5-semialdehyde + NADP+ + H2O <=> L-Glutamate + NADPH + H+ (R13148, EC 1.2.1.88). Catalysed by RHH-type transcriptional regulator, proline utilization regulon repressor / proline dehydrogenase / delta 1-pyrroline-5-carboxylate dehydrogenase: APA07_07050.

[Polyamine biosynthesis, arginine => agmatine => putrescine => spermidine (module M00133, partly present)]
1) L-Arginine => Agmatine. Reaction R00566. No gene is listed for this step.
2) Agmatine => Putrescine. Reaction R01157. No gene is listed for this step.
3) New starting compound: S-Adenosyl-L-methionine => S-Adenosylmethioninamine. S-Adenosyl-L-methionine + H+ <=> S-Adenosylmethioninamine + CO2 (R00178, EC 4.1.1.50). Catalysed by S-adenosylmethionine decarboxylase: APA07_24260.
4) S-Adenosylmethioninamine + Putrescine => Spermidine. S-Adenosylmethioninamine + Putrescine <=> 5'-Methylthioadenosine + Spermidine (R01920, EC 2.5.1.16). Catalysed by spermidine synthase: APA07_24250.

[Further reactions]
* N4-Acetylaminobutanal => 4-Acetamidobutanoate. N4-Acetylaminobutanal + NAD+ + H2O <=> 4-Acetamidobutanoate + NADH + H+ (R05050, EC 1.2.1.3). Catalysed by aldehyde dehydrogenase (NAD+): APA07_20430.
* gamma-Glutamyl-gamma-aminobutyraldehyde => 4-(L-gamma-Glutamylamino)butanoate. gamma-Glutamyl-gamma-aminobutyraldehyde + NAD+ + H2O <=> 4-(L-gamma-Glutamylamino)butanoate + NADH + H+ (R07417, EC 1.2.1.99). Catalysed by 4-(gamma-glutamylamino)butanal dehydrogenase: APA07_42000.
* gamma-Glutamyl-gamma-aminobutyraldehyde => 4-(L-gamma-Glutamylamino)butanoate. gamma-Glutamyl-gamma-aminobutyraldehyde + NADP+ + H2O <=> 4-(L-gamma-Glutamylamino)butanoate + NADPH + H+ (R07418, EC 1.2.1.99). Catalysed by 4-(gamma-glutamylamino)butanal dehydrogenase: APA07_42000.
* (S)-1-Pyrroline-5-carboxylate <=> L-Proline. L-Proline + NAD+ <=> (S)-1-Pyrroline-5-carboxylate + NADH + H+ (R01248, EC 1.5.1.2). Catalysed by pyrroline-5-carboxylate reductase: APA07_26410.
* L-Ornithine => Putrescine. L-Ornithine <=> Putrescine + CO2 (R00670, EC 4.1.1.17). Catalysed by ornithine decarboxylase: APA07_25160.
* 4-Aminobutyraldehyde => 4-Aminobutanoate. 4-Aminobutyraldehyde + NADP+ + H2O <=> 4-Aminobutanoate + NADPH + H+ (R01986, EC 1.2.1.3). Catalysed by aldehyde dehydrogenase (NAD+): APA07_20430.
* 4-Aminobutyraldehyde => 4-Aminobutanoate. 4-Aminobutyraldehyde + NAD+ + H2O <=> 4-Aminobutanoate + NADH + H+ (R02549, EC 1.2.1.19, 1.2.1.3). Catalysed by aldehyde dehydrogenase (NAD+): APA07_20430; aminobutyraldehyde dehydrogenase: APA07_22210.
* Creatinine <=> Creatine. Creatinine + H2O <=> Creatine (R01884, EC 3.5.2.10). Catalysed by creatinine amidohydrolase: APA07_00120.
* L-Glutamate 5-semialdehyde => L-Glutamate. L-Glutamate 5-semialdehyde + NAD+ + H2O <=> L-Glutamate + NADH + H+ (R00245, EC 1.2.1.88). Catalysed by RHH-type transcriptional regulator, proline utilization regulon repressor / proline dehydrogenase / delta 1-pyrroline-5-carboxylate dehydrogenase: APA07_07050.
* (S)-1-Pyrroline-5-carboxylate => L-Glutamate. (S)-1-Pyrroline-5-carboxylate + NAD+ + 2 H2O <=> L-Glutamate + NADH + H+ (R00707, EC 1.2.1.88). Catalysed by RHH-type transcriptional regulator, proline utilization regulon repressor / proline dehydrogenase / delta 1-pyrroline-5-carboxylate dehydrogenase: APA07_07050.
* L-1-Pyrroline-3-hydroxy-5-carboxylate => Hydroxyproline. Hydroxyproline + NAD+ <=> L-1-Pyrroline-3-hydroxy-5-carboxylate + NADH + H+ (R03291, EC 1.5.1.2). Catalysed by pyrroline-5-carboxylate reductase: APA07_26410.
* L-1-Pyrroline-3-hydroxy-5-carboxylate => Hydroxyproline. Hydroxyproline + NADP+ <=> L-1-Pyrroline-3-hydroxy-5-carboxylate + NADPH + H+ (R03293, EC 1.5.1.2). Catalysed by pyrroline-5-carboxylate reductase: APA07_26410.
* L-4-Hydroxyglutamate semialdehyde => L-erythro-4-Hydroxyglutamate. L-erythro-4-Hydroxyglutamate + NADH + H+ <=> L-4-Hydroxyglutamate semialdehyde + NAD+ + H2O (R05051, EC 1.2.1.88). Catalysed by RHH-type transcriptional regulator, proline utilization regulon repressor / proline dehydrogenase / delta 1-pyrroline-5-carboxylate dehydrogenase: APA07_07050.
* L-erythro-4-Hydroxyglutamate => (4R)-4-Hydroxy-2-oxoglutarate. L-erythro-4-Hydroxyglutamate + 2-Oxoglutarate <=> (4R)-4-Hydroxy-2-oxoglutarate + L-Glutamate (R05052, EC 2.6.1.1). Catalysed by aspartate aminotransferase: APA07_19530, APA07_19540, APA07_20750.
* L-1-Pyrroline-3-hydroxy-5-carboxylate => L-erythro-4-Hydroxyglutamate. L-1-Pyrroline-3-hydroxy-5-carboxylate + NAD+ + 2 H2O <=> L-erythro-4-Hydroxyglutamate + NADH + H+ (R04444, EC 1.2.1.88). Catalysed by RHH-type transcriptional regulator, proline utilization regulon repressor / proline dehydrogenase / delta 1-pyrroline-5-carboxylate dehydrogenase: APA07_07050.
* L-1-Pyrroline-3-hydroxy-5-carboxylate => L-erythro-4-Hydroxyglutamate. L-1-Pyrroline-3-hydroxy-5-carboxylate + NADP+ + 2 H2O <=> L-erythro-4-Hydroxyglutamate + NADPH + H+ (R04445, EC 1.2.1.88). Catalysed by RHH-type transcriptional regulator, proline utilization regulon repressor / proline dehydrogenase / delta 1-pyrroline-5-carboxylate dehydrogenase: APA07_07050.
* 1-Pyrroline-2-carboxylate => L-Proline. L-Proline + NAD+ <=> 1-Pyrroline-2-carboxylate + NADH + H+ (R01246, EC 1.5.1.1). Catalysed by 1-piperideine-2-carboxylate/1-pyrroline-2-carboxylate reductase [NAD(P)H]: APA07_08140.
* 1-Pyrroline-2-carboxylate => L-Proline. L-Proline + NADP+ <=> 1-Pyrroline-2-carboxylate + NADPH + H+ (R01249, EC 1.5.1.1). Catalysed by 1-piperideine-2-carboxylate/1-pyrroline-2-carboxylate reductase [NAD(P)H]: APA07_08140.
* Peptide => L-Proline. Peptide + H2O <=> L-Proline + Peptide (R00135, EC 3.4.11.5). Catalysed by proline iminopeptidase: APA07_18310.

[Modules complete in this genome]
* Proline biosynthesis, glutamate => proline (M00015)
* Proline degradation, proline => glutamate (M00970)
